A KEGG organism pathway
Organism: Bacillus aquiflavi (Prokaryotes > Bacteria > Bacilli > Bacillus)
Derived from the reference map by orthology, which does not show that the pathway is active here.
Only part of this genome's gene assignments is listed here.

## Reaction sequence 1
Step 1: 5-(2-Hydroxyethyl)-4-methylthiazole => 4-Methyl-5-(2-phosphooxyethyl)thiazole. ATP + 5-(2-Hydroxyethyl)-4-methylthiazole <=> ADP + 4-Methyl-5-(2-phosphooxyethyl)thiazole (R04448, EC 2.7.1.50). Catalysed by hydroxyethylthiazole kinase: thiM (K6959_07910).
Step 2: New starting compound: 4-Amino-5-hydroxymethyl-2-methylpyrimidine => 4-Amino-2-methyl-5-(phosphooxymethyl)pyrimidine. ATP + 4-Amino-5-hydroxymethyl-2-methylpyrimidine <=> ADP + 4-Amino-2-methyl-5-(phosphooxymethyl)pyrimidine (R03471, EC 2.7.1.49). Catalysed by hydroxymethylpyrimidine/phosphomethylpyrimidine kinase: thiD (K6959_07905).
Step 3: 4-Amino-2-methyl-5-(phosphooxymethyl)pyrimidine => 4-Amino-5-hydroxymethyl-2-methylpyrimidine diphosphate. ATP + 4-Amino-2-methyl-5-(phosphooxymethyl)pyrimidine <=> ADP + 4-Amino-5-hydroxymethyl-2-methylpyrimidine diphosphate (R04509, EC 2.7.4.7). Catalysed by hydroxymethylpyrimidine/phosphomethylpyrimidine kinase: thiD.
Step 4: 4-Amino-5-hydroxymethyl-2-methylpyrimidine diphosphate + 4-Methyl-5-(2-phosphooxyethyl)thiazole => Thiamin monophosphate. 4-Amino-5-hydroxymethyl-2-methylpyrimidine diphosphate + 4-Methyl-5-(2-phosphooxyethyl)thiazole <=> Diphosphate + Thiamin monophosphate (R03223, EC 2.5.1.3). Catalysed by thiamine-phosphate pyrophosphorylase: thiE (K6959_07915).

## Reaction sequence 2 (genes listed for only part of it)
Step 1: Sulfur-carrier protein => Adenylyl-[sulfur-carrier protein]. Sulfur-carrier protein + ATP <=> Adenylyl-[sulfur-carrier protein] + Diphosphate (R07459, EC 2.7.7.73). Catalysed by sulfur carrier protein ThiS adenylyltransferase: K6959_06415, K6959_15480.
Step 2: Adenylyl-[sulfur-carrier protein] => Thiocarboxy-[sulfur-carrier protein]. [Enzyme]-S-sulfanylcysteine + Adenylyl-[sulfur-carrier protein] + Reduced acceptor <=> AMP + Thiocarboxy-[sulfur-carrier protein] + [Enzyme]-cysteine + Acceptor (R07461, EC 2.8.1.4). Catalysed by tRNA uracil 4-sulfurtransferase: thiI (K6959_12940).
Step 3: New starting compound: L-Tyrosine => Iminoglycine. Reaction R10246.
Step 4: 1-Deoxy-D-xylulose 5-phosphate + Iminoglycine + Thiocarboxy-[sulfur-carrier protein] => 2-[(2R,5Z)-2-Carboxy-4-methylthiazol-5(2H)-ylidene]ethyl phosphate. 1-Deoxy-D-xylulose 5-phosphate + Iminoglycine + Thiocarboxy-[sulfur-carrier protein] <=> 2-[(2R,5Z)-2-Carboxy-4-methylthiazol-5(2H)-ylidene]ethyl phosphate + Sulfur-carrier protein + 2 H2O (R10247, EC 2.8.1.10). Catalysed by thiazole synthase: K6959_06420.
Step 5: 2-[(2R,5Z)-2-Carboxy-4-methylthiazol-5(2H)-ylidene]ethyl phosphate <=> 2-(2-Carboxy-4-methylthiazol-5-yl)ethyl phosphate (R09977, EC 5.3.99.10). Catalysed by thiazole tautomerase (transcriptional regulator TenI): K6959_06430.
Step 6: New starting compound: Aminoimidazole ribotide => 4-Amino-2-methyl-5-(phosphooxymethyl)pyrimidine. Aminoimidazole ribotide + S-Adenosyl-L-methionine <=> 4-Amino-2-methyl-5-(phosphooxymethyl)pyrimidine + 5'-Deoxyadenosine + L-Methionine + Formate + CO (R03472, EC 4.1.99.17). Catalysed by phosphomethylpyrimidine synthase: thiC (K6959_06830).
Step 7: 4-Amino-2-methyl-5-(phosphooxymethyl)pyrimidine => 4-Amino-5-hydroxymethyl-2-methylpyrimidine diphosphate. Reaction R04509 (thiD), as in step 3 of reaction sequence 1.
Step 8: 4-Amino-5-hydroxymethyl-2-methylpyrimidine diphosphate + 2-(2-Carboxy-4-methylthiazol-5-yl)ethyl phosphate => Thiamin monophosphate. 4-Amino-5-hydroxymethyl-2-methylpyrimidine diphosphate + 2-(2-Carboxy-4-methylthiazol-5-yl)ethyl phosphate <=> Thiamin monophosphate + Diphosphate + CO2 (R10712, EC 2.5.1.3). Catalysed by thiamine-phosphate pyrophosphorylase: thiE.
Step 9: Thiamin monophosphate => Thiamin diphosphate. Reaction R00617.

## Further reactions
- Thiamin monophosphate => Thiamine. Thiamin monophosphate + H2O <=> Thiamine + Orthophosphate (R02135, EC 3.1.3.100). Catalysed by ribosome biogenesis GTPase / thiamine phosphate phosphatase: rsgA (K6959_05735).
- Thiamine => Thiamin diphosphate. ATP + Thiamine <=> AMP + Thiamin diphosphate (R00619, EC 2.7.6.2). Catalysed by thiamine pyrophosphokinase: K6959_05745.
- Thiamin diphosphate => Thiamin monophosphate. Thiamin diphosphate + H2O <=> Thiamin monophosphate + Orthophosphate (R00615, EC 3.6.1.-). Catalysed by ribosome biogenesis GTPase / thiamine phosphate phosphatase: rsgA.
- Thiamin diphosphate => Thiamin triphosphate. Thiamin diphosphate + ADP <=> Thiamin triphosphate + AMP (R11319, EC 2.7.4.3). Catalysed by adenylate kinase: K6959_17525.
- Thiamine => 4-Amino-5-hydroxymethyl-2-methylpyrimidine + 5-(2-Hydroxyethyl)-4-methylthiazole. Thiamine + H2O <=> 4-Amino-5-hydroxymethyl-2-methylpyrimidine + 5-(2-Hydroxyethyl)-4-methylthiazole + H+ (R02133, EC 3.5.99.2). Catalysed by thiaminase (transcriptional activator TenA): tenA (K6959_02370).
- 4-Amino-5-aminomethyl-2-methylpyrimidine => 4-Amino-5-hydroxymethyl-2-methylpyrimidine. 4-Amino-5-aminomethyl-2-methylpyrimidine + H2O <=> 4-Amino-5-hydroxymethyl-2-methylpyrimidine + Ammonia (R09993, EC 3.5.99.2). Catalysed by thiaminase (transcriptional activator TenA): tenA.
- [Enzyme]-cysteine + L-Cysteine => [Enzyme]-S-sulfanylcysteine. [Enzyme]-cysteine + L-Cysteine <=> [Enzyme]-S-sulfanylcysteine + L-Alanine (R07460, EC 2.8.1.7). Catalysed by cysteine desulfurase: K6959_11650, K6959_11910, K6959_12945.

The pathway described above: Thiamine metabolism - Bacillus aquiflavi
KEGG pathway baqu00730
Class: Metabolism > Metabolism of cofactors and vitamins

## Modules complete in this genome
- Thiamine salvage pathway, HMP/HET => TMP (M00899)
